DTTP biosynthesis in Paenimyroides ummariense

Class: Pyrimidine metabolism. Proteins placed by automatic annotation (unreviewed entries).

Member: thymidylate synthase (EC 2.1.1.45). Genes: thyA (SAMN05421741_10885, A0A1I5AKZ3)
  dUMP + (6R)-5,10-methylene-5,6,7,8-tetrahydrofolate = 7,8-dihydrofolate + dTMP [RHEA:12104]
